One subsystem of Lelliottia_amnigena_S13_bc13__testmultiplegenomes_RAST_fbamodel_SEED_model (TheMEMOLab/SalmonMicrobialGenomeAtlas_SMGA), a genome-scale metabolic model of Lelliottia amnigena: 4 reactions and 4 genes.
The model file names no subsystems; reactions are grouped by the subsystem or pathway that their identifiers have in BiGG, VMH, KEGG or MetaCyc, so a group may be only a fragment of its pathway.

1. dTDP-4-amino-4,6-dideoxy-D-glucose acetyltransferase, EC 2.3.1.-, 2.3.1.210
   Acetyl-CoA + dTDP-4-amino-4,6-dideoxy-D-galactose -> CoA + H+ + dTDP-4-acetamido-4,6-dideoxy-D-galactose  (cytosol_0)
   Genes: Lelliottia_amnigena_S13_bc13__testmultiplegenomes.RAST.CDS.4057

2. dTDP-N-4-acetamido-4,6-dideoxy-D-galactose transferase, EC 2.4.1.-, 2.4.1.325
   dTDP-4-acetamido-4,6-dideoxy-D-galactose + Undecaprenyl-diphospho-N-acetylglucosamine-N-acetylmannosaminuronate <-> dTDP + Undecaprenyl-diphospho N-acetylglucosamine-N-acetylmannosaminuronate-N-acetamido-4,6-dideoxy-D-galactose  (cytosol_0)
   Genes: Lelliottia_amnigena_S13_bc13__testmultiplegenomes.RAST.CDS.4060

3. UDP N acetyl D glucosamine undecaprenyl phosphate N acetyl D glucosamine phosphotransferase, EC 2.7.8.33
   UDP-N-acetylglucosamine + Undecaprenylphosphate <-> UMP + Undecaprenyl diphospho N-acetyl-glucosamine  (cytosol_0)
   Genes: Lelliottia_amnigena_S13_bc13__testmultiplegenomes.RAST.CDS.4053

4. dTDP-4-amino-4,6-dideoxy-D-galactose:2-oxoglutarate aminotransferase, EC 2.6.1.-, 2.6.1.33, 2.6.1.59
   2-Oxoglutarate + dTDP-4-amino-4,6-dideoxy-D-galactose <-> L-Glutamate + dTDP-4-oxo-6-deoxy-D-glucose  (cytosol_0)
   Genes: Lelliottia_amnigena_S13_bc13__testmultiplegenomes.RAST.CDS.4058

Subsystem: enterobacterial common antigen biosynthesis